Organism: Shewanella polaris. Proteins placed by automatic annotation (unreviewed entries).

Sub-pathway: L-cysteine from L-serine
Step 2 of 2: cysteine synthase (EC 2.5.1.47). Genes: cysK (FH971_07415, A0A4Y5YE26)
  O-acetyl-L-serine + hydrogen sulfide = L-cysteine + acetate [RHEA:14829]

Pathway: L-cysteine biosynthesis (amino-acid biosynthesis) in Shewanella polaris.
